L-tryptophan biosynthesis in Fusarium poae

Class: Amino-acid biosynthesis. Proteins placed by automatic annotation (unreviewed entries).

Sub-pathway: L-tryptophan from chorismate
Step 4 of 5: indole-3-glycerol-phosphate synthase (EC 4.1.1.48); phosphoribosylanthranilate isomerase (EC 5.3.1.24); anthranilate synthase (EC 4.1.3.27). Genes: FPOA_07310 (A0A1B8AKC6)
  1-(2-carboxyphenylamino)-1-deoxy-D-ribulose 5-phosphate + H(+) = (1S,2R)-1-C-(indol-3-yl)glycerol 3-phosphate + CO2 + H2O [RHEA:23476]
  N-(5-phospho-beta-D-ribosyl)anthranilate = 1-(2-carboxyphenylamino)-1-deoxy-D-ribulose 5-phosphate [RHEA:21540]
  chorismate + L-glutamine = anthranilate + pyruvate + L-glutamate + H(+) [RHEA:21732]
Step 5 of 5: tryptophan synthase (EC 4.2.1.20). Genes: FPOA_08595 (A0A1B8ANW7)
  (1S,2R)-1-C-(indol-3-yl)glycerol 3-phosphate + L-serine = D-glyceraldehyde 3-phosphate + L-tryptophan + H2O [RHEA:10532]
